Heme O biosynthesis in Agromyces aureus

Class: Porphyrin-containing compound metabolism. Proteins placed by automatic annotation (unreviewed entries).

Sub-pathway: heme O from protoheme
Step 1 of 1: heme o synthase (EC 2.5.1.141). Genes: ctaB (ATC03_09755, A0A191WFD1)
  heme b + (2E,6E)-farnesyl diphosphate + H2O = Fe(II)-heme o + diphosphate [RHEA:28070]
